Oxidoreductases: acting on the CH-NH group of donors (EC 1.5) in the metabolic network seed_Seed158879_1 of Staphylococcus aureus (strain N315)

- L-Proline:NADP+ 5-oxidoreductase (rxn00931): L-proline + NADP(+) <=> (S)-1-pyrroline-5-carboxylate + NADPH + 2 H(+) [cytoplasm]. Genes: peg.1379. EC 1.5.1.2
- L-Proline:NAD+ 5-oxidoreductase (rxn00929): L-proline + NAD(+) <=> NADH + (S)-1-pyrroline-5-carboxylate + 2 H(+) [cytoplasm]. Genes: peg.1379. EC 1.5.1.2
- 5-methyltetrahydrofolate:NAD+ oxidoreductase (rxn04954): NADH + (6R)-5,10-methylene-5,6,7,8-tetrahydrofolate + H(+) <=> (6S)-5-methyl-5,6,7,8-tetrahydrofolate + NAD(+) [cytoplasm]. Genes: peg.352. EC 1.5.1.54
- 5-methyltetrahydrofolate:NADP+ oxidoreductase (rxn00910): (6R)-5,10-methylene-5,6,7,8-tetrahydrofolate + NADPH + H(+) <=> (6S)-5-methyl-5,6,7,8-tetrahydrofolate + NADP(+) [cytoplasm]. Genes: peg.352. EC 1.5.1.53, 1.5.1.20
- trans-4-Hydroxy-L-proline:(acceptor) oxidoreductase (rxn02359): FADH2 + 3 H(+) + (3R,5S)-1-pyrroline-3-hydroxy-5-carboxylate <=> FAD + trans-4-hydroxy-L-proline [cytoplasm]. Genes: peg.1636. EC 1.5.-.-
- 5,6,7,8-tetrahydrobiopterin:NAD+ oxidoreductase (rxn01313): NADH + H(+) + (6R)-L-erythro-6,7-dihydrobiopterin <=> (6R)-L-erythro-5,6,7,8-tetrahydrobiopterin + NAD(+) [cytoplasm]. Genes: peg.2396. EC 1.5.1.34
- 5,6,7,8-tetrahydrobiopterin:NADP+ oxidoreductase (rxn01314): (6R)-L-erythro-5,6,7,8-tetrahydrobiopterin + NADP(+) <=> NADPH + H(+) + (6R)-L-erythro-6,7-dihydrobiopterin [cytoplasm]. Genes: peg.2396. EC 1.5.1.34
- 5,10-methylenetetrahydrofolate:NADP+ oxidoreductase (rxn00907): (6R)-5,10-methylene-5,6,7,8-tetrahydrofolate + NADP(+) <=> (6R)-5,10-methenyltetrahydrofolate + NADPH [cytoplasm]. Genes: peg.943. EC 1.5.1.5
- 5,6,7,8-tetrahydrofolate:NADP+ oxidoreductase (rxn00686): (6S)-5,6,7,8-tetrahydrofolate + NADP(+) <=> NADPH + H(+) + 7,8-dihydrofolate [cytoplasm]. Genes: peg.1302. EC 1.5.1.3
- Proline dehydrogenase (rxn09188): FADH2 + (S)-1-pyrroline-5-carboxylate + 3 H(+) <=> L-proline + FAD [cytoplasm]. Genes: peg.1636. EC 1.5.-.-, 1.5.8, 1.5.99.8
- FMNH2:NADP+ oxidoreductase (rxn03975): FMN + NADPH => FMNH2 + NADP(+) + H(+) [cytoplasm]. Genes: peg.335. EC 1.5.1.38
- FMNH2:NAD+ oxidoreductase (rxn03974): NADH + FMN => FMNH2 + NAD(+) + H(+) [cytoplasm]. Genes: peg.335. EC 1.5.1.41
- dihydrofolate:NADP+ oxidoreductase (rxn01602): NADP(+) + 7,8-dihydrofolate <=> NADPH + H(+) + folate [cytoplasm]. Genes: peg.1302. EC 1.5.1.3
